Organism: Avicennia marina
Source: MapMan bin assignment (PLAZA 5.0)

Genes assigned to this bin (5):
MSTRG.24152, MSTRG.9364, MSTRG.22422, MSTRG.25399, MSTRG.9421

MapMan bin: Protein homeostasis > protein quality control > plastidial Hsp70 chaperone system > co-chaperone (Hsp40)
Identifier: 19.1.4.2
Parent bin: Protein homeostasis > protein quality control > plastidial Hsp70 chaperone system
